Organism: Carpinus fangiana
Source: MapMan bin assignment (PLAZA 5.0)

Genes assigned to this bin (2):
- Cfa000805
- Cfa009927

MapMan bin: Cytoskeleton organisation > microtubular network > alpha-beta-Tubulin heterodimer > component beta-Tubulin
Identifier: 20.1.1.2
Parent bin: Cytoskeleton organisation > microtubular network > alpha-beta-Tubulin heterodimer
